Gut microbiome atlas model msp_1166: Styrene degradation
Organism: unclassified Clostridiales 1 (metagenomic species pangenome msp_1166)
3 reactions.
The model file names no subsystems; reactions are grouped by the subsystem or pathway that their identifiers have in BiGG, VMH, KEGG or MetaCyc, so a group may be only a fragment of its pathway.

reaction | equation | compartment | EC | gene rule | PMID
rxn03663: 2-Hydroxy-6-oxoocta-2,4,7-trienoate formylhydrolase | H2O + 2-Hydroxy-6-oxoocta-2,4,7-trienoate => H+ + Acrylate + Oxopent-4-enoate | cytosol | 3.7.1.9 | - | -
rxn03839: AMID5 | H2O + Acrylamide => NH3 + Acrylate | cytosol | 3.5.1.4 | - | -
rxn07645: phenylacetonitrile aminohydrolase | NH3 + PACT => 2 H2O + H+ + Benzyl cyanide | cytosol | 3.5.5.1 | - | -